Pathway: Tyrosine metabolism - Seohaeicola saemankumensis ac14
KEGG pathway ssak00350
Organism: Seohaeicola saemankumensis ac14
Genes are placed on KEGG's reference pathway by orthology. The organism may not use every step.
Only part of this genome's gene assignments is listed here.
Class: Metabolism > Amino acid metabolism

Reactions:
- 4-Maleylacetoacetate <=> 4-Fumarylacetoacetate (R03181, EC 5.2.1.2). Catalysed by maleylacetoacetate isomerase: maiA (ABWH93_13040).
